Protein glycosylation in Frankia torreyi

Class: Protein modification. Proteins placed by automatic annotation (unreviewed entries).

Other members. Genes: FF36_00549 (A0A0D8BLT9)
